# Mannose type O-glycan biosynthesis - Actinomadura madurae
KEGG pathway amaz00515
Organism: Actinomadura madurae (Prokaryotes > Bacteria > Actinomycetota > Actinomadura)
Projected from a reference pathway through KEGG orthologs, so not all of it need apply to this organism.
Class: Metabolism > Glycan biosynthesis and metabolism

Biosynthesis of mammalian O-mannosyl glycans is initiated by the transfer of mannose from mannose-P-Dol to serine or threonine residue, followed by extensions with N-acetylglucosamine (GlcNAc) and galactose (Gal) to generate core M1, M2 and M3 glycans. Core M1 and M2 glycans can then be further attached by fucose residues, sialic acid terminals and sulfatded glucuroinc acid terminals. Core M3 glycan is involved in the synthesis of alpha-dystroglycan, a heavily glycosylated protein found in muscle and brain tissues. Core M3 glycan contains a tandem repeat of ribitol 5-phosphate (Rbo5P) and -alpha3-GlcA-beta3-Xyl- repeating structures. Defects of genes encoding core glycans and modified core M3 glycans are associated with various congenital diseases, such as muscular dystrophies caused by reduced O-mannosylation of alpha-dystroglycan in skeletal muscles.

Reactions
  Dolichyl phosphate D-mannose + [Protein]-L-serine => (Man)1 (Ser/Thr)1. Dolichyl phosphate D-mannose + [Protein]-L-serine <=> Dolichyl phosphate + G13027 (R07620, EC 2.4.1.109). Catalysed by dolichyl-phosphate-mannose-protein mannosyltransferase: LUW76_16960.
